Organism: Halobacillus faecis. Proteins placed by automatic annotation (unreviewed entries).

Member: preQ1 synthase (EC 1.7.1.13). Genes: queF (HFA01_13420, A0A511WPL8)
  7-aminomethyl-7-carbaguanine + 2 NADP(+) = 7-cyano-7-carbaguanine + 2 NADPH + 3 H(+) [RHEA:13409]
Member: tRNA-guanosine(34) preQ1 transglycosylase (EC 2.4.2.29). Genes: tgt (HFA01_02110, A0A511WLF0)
  7-aminomethyl-7-carbaguanine + guanosine(34) in tRNA = 7-aminomethyl-7-carbaguanosine(34) in tRNA + guanine [RHEA:24104]
Member: S-adenosylmethionine:tRNA ribosyltransferase-isomerase (EC 2.4.99.17). Genes: queA (HFA01_02100, A0A511WNT7)
  7-aminomethyl-7-carbaguanosine(34) in tRNA + S-adenosyl-L-methionine = epoxyqueuosine(34) in tRNA + adenine + L-methionine + 2 H(+) [RHEA:32155]
Member: epoxyqueuosine reductase (EC 1.17.99.6). Genes: queG (HFA01_35160, A0A511WVR4)
  epoxyqueuosine(34) in tRNA + AH2 = queuosine(34) in tRNA + A + H2O [RHEA:32159]

Pathway: tRNA-queuosine biosynthesis (trna modification) in Halobacillus faecis.
